DNA replication in Salipaludibacillus neizhouensis

Class: Genetic information processing. Proteins placed by automatic annotation (unreviewed entries).

Member: ribonucleoside-diphosphate reductase (EC 1.17.4.1). Genes: CR203_04735 (A0A3A9KA05), CR203_04730 (A0A3A9KYC2)
  a 2'-deoxyribonucleoside 5'-diphosphate + [thioredoxin]-disulfide + H2O = a ribonucleoside 5'-diphosphate + [thioredoxin]-dithiol [RHEA:23252]
